Lysine biosynthesis in Paraburkholderia fungorum
Subsystem of Paraburkholderia_fungorum_MAG_03__testmultiplegenomes_RAST_fbamodel_SEED_model (TheMEMOLab/SalmonMicrobialGenomeAtlas_SMGA), a genome-scale metabolic model of Paraburkholderia fungorum. It holds 11 reactions and 17 genes.
The model file names no subsystems; reactions are grouped by the subsystem or pathway that their identifiers have in BiGG, VMH, KEGG or MetaCyc, so a group may be only a fragment of its pathway.

1. L-2-Aminoadipate:2-oxoglutarate aminotransferase (rxn01423_c0), EC 2.6.1.39
   2-Oxoglutarate + L-2-Aminoadipate <=> L-Glutamate + 2-Oxoadipate  (cytosol_0)
   Genes: Paraburkholderia_fungorum_MAG_03__testmultiplegenomes.RAST.CDS.4864

2. rxn03012 (rxn03012_c0), EC 3.5.99.-
   L-2-Amino-6-oxopimelate => H2O + H+ + tetrahydrodipicolinate  (cytosol_0)
   Genes: unknown gene

3. 2,3,4,5-Tetrahydrodipicolinate:NADP+ oxidoreductase (rxn02929_c0), EC 1.3.1.26
   NADP + tetrahydrodipicolinate <=> NADPH + H+ + Dihydrodipicolinate  (cytosol_0)
   Genes: Paraburkholderia_fungorum_MAG_03__testmultiplegenomes.RAST.CDS.4744

4. 2,3,4,5-tetrahydrodipicolinate:NADP+ 4-oxidoreductase (rxn39452_c0)
   H2O + NADP + tetrahydrodipicolinate <=> NADPH + H+ + (2S,4S)-4-Hydroxy-2,3,4,5-tetrahydrodipicolinate  (cytosol_0)
   Genes: Paraburkholderia_fungorum_MAG_03__testmultiplegenomes.RAST.CDS.4744

5. L-aspartate-4-semialdehyde hydro-lyase [adding pyruvate and cyclizing; (2S,4S)-4-hydroxy-2,3,4,5-tetrahydrodipicolinate-forming] (rxn40037_c0), EC 4.3.3.7
   Pyruvate + L-Aspartate4-semialdehyde <=> H2O + H+ + (2S,4S)-4-Hydroxy-2,3,4,5-tetrahydrodipicolinate  (cytosol_0)
   Genes: (Paraburkholderia_fungorum_MAG_03__testmultiplegenomes.RAST.CDS.1747 or Paraburkholderia_fungorum_MAG_03__testmultiplegenomes.RAST.CDS.6375) or Paraburkholderia_fungorum_MAG_03__testmultiplegenomes.RAST.CDS.1070 or (Paraburkholderia_fungorum_MAG_03__testmultiplegenomes.RAST.CDS.6335 or Paraburkholderia_fungorum_MAG_03__testmultiplegenomes.RAST.CDS.495 or Paraburkholderia_fungorum_MAG_03__testmultiplegenomes.RAST.CDS.5986 or Paraburkholderia_fungorum_MAG_03__testmultiplegenomes.RAST.CDS.5177) or Paraburkholderia_fungorum_MAG_03__testmultiplegenomes.RAST.CDS.6689

6. 2,3,4,5-tetrahydrodipicolinate:NAD+ 4-oxidoreductase (rxn39451_c0), EC 1.17.1.8
   H2O + NAD + tetrahydrodipicolinate <=> NADH + H+ + (2S,4S)-4-Hydroxy-2,3,4,5-tetrahydrodipicolinate  (cytosol_0)
   Genes: Paraburkholderia_fungorum_MAG_03__testmultiplegenomes.RAST.CDS.4744

7. N-Succinyl-LL-2,6-diaminoheptanedioate amidohydrolase (rxn01973_c0), EC 3.5.1.18
   H2O + N-Succinyl-L-2,6-diaminopimelate <=> Succinate + LL-2,6-Diaminopimelate  (cytosol_0)
   Genes: Paraburkholderia_fungorum_MAG_03__testmultiplegenomes.RAST.CDS.5811

8. LL-2,6-Diaminoheptanedioate 2-epimerase (rxn01974_c0), EC 5.1.1.7
   LL-2,6-Diaminopimelate <=> meso-2,6-Diaminopimelate  (cytosol_0)
   Genes: Paraburkholderia_fungorum_MAG_03__testmultiplegenomes.RAST.CDS.164

9. UDP N acetylmuramoyl L alanyl D glutamate L meso 2 6 diaminoheptanedioate gamma ligase ADP forming (rxn02011_c0), EC 6.3.2.13
   ATP + meso-2,6-Diaminopimelate + UDP-N-acetylmuramoyl-L-alanyl-D-glutamate => ADP + Phosphate + H+ + UDP-N-acetylmuramoyl-L-alanyl-D-gamma-glutamyl-meso-2-6-diaminopimelate  (cytosol_0)
   Genes: Paraburkholderia_fungorum_MAG_03__testmultiplegenomes.RAST.CDS.295

10. UDP N acetylmuramoyl L alanyl D glutamyl meso 2 6 diaminoheptanedioate D alanyl D alanine ligaseADP forming (rxn03164_c0), EC 6.3.2.10, 6.3.2.15
   ATP + Ala-Ala + UDP-N-acetylmuramoyl-L-alanyl-D-gamma-glutamyl-meso-2-6-diaminopimelate => ADP + Phosphate + H+ + UDP-N-acetylmuramoyl-L-alanyl-D-glutamyl-6-carboxy-L-lysyl-D-alanyl- D-alanine  (cytosol_0)
   Genes: Paraburkholderia_fungorum_MAG_03__testmultiplegenomes.RAST.CDS.296

11. meso 2 6 diaminoheptanedioate carboxy lyase L lysine forming (rxn00313_c0), EC 4.1.1.20
   H+ + meso-2,6-Diaminopimelate => CO2 + L-Lysine  (cytosol_0)
   Genes: Paraburkholderia_fungorum_MAG_03__testmultiplegenomes.RAST.CDS.5933 or Paraburkholderia_fungorum_MAG_03__testmultiplegenomes.RAST.CDS.1621 or Paraburkholderia_fungorum_MAG_03__testmultiplegenomes.RAST.CDS.3278

Genes: Paraburkholderia_fungorum_MAG_03__testmultiplegenomes.RAST.CDS.164, Paraburkholderia_fungorum_MAG_03__testmultiplegenomes.RAST.CDS.4864, Paraburkholderia_fungorum_MAG_03__testmultiplegenomes.RAST.CDS.295, Paraburkholderia_fungorum_MAG_03__testmultiplegenomes.RAST.CDS.5933, Paraburkholderia_fungorum_MAG_03__testmultiplegenomes.RAST.CDS.1621, Paraburkholderia_fungorum_MAG_03__testmultiplegenomes.RAST.CDS.3278, Paraburkholderia_fungorum_MAG_03__testmultiplegenomes.RAST.CDS.296, Paraburkholderia_fungorum_MAG_03__testmultiplegenomes.RAST.CDS.4744, Paraburkholderia_fungorum_MAG_03__testmultiplegenomes.RAST.CDS.5811, Paraburkholderia_fungorum_MAG_03__testmultiplegenomes.RAST.CDS.1747, Paraburkholderia_fungorum_MAG_03__testmultiplegenomes.RAST.CDS.6375, Paraburkholderia_fungorum_MAG_03__testmultiplegenomes.RAST.CDS.1070, Paraburkholderia_fungorum_MAG_03__testmultiplegenomes.RAST.CDS.6335, Paraburkholderia_fungorum_MAG_03__testmultiplegenomes.RAST.CDS.495, Paraburkholderia_fungorum_MAG_03__testmultiplegenomes.RAST.CDS.5986, Paraburkholderia_fungorum_MAG_03__testmultiplegenomes.RAST.CDS.5177, Paraburkholderia_fungorum_MAG_03__testmultiplegenomes.RAST.CDS.6689